Glycerophospholipid metabolism in Thermosediminibacter litoriperuensis

Class: Membrane lipid metabolism. Proteins placed by automatic annotation (unreviewed entries).

Member: glycerol-3-phosphate dehydrogenase [NAD(P)(+)] (EC 1.1.1.94); glycerol-3-phosphate dehydrogenase (NAD(+)) (EC 1.1.1.8). Genes: gpsA (LZ11_01238, A0A5S5ASS7)
  sn-glycerol 3-phosphate + NAD(+) = dihydroxyacetone phosphate + NADH + H(+) [RHEA:11092]
  sn-glycerol 3-phosphate + NADP(+) = dihydroxyacetone phosphate + NADPH + H(+) [RHEA:11096]
